# Protein homeostasis > ubiquitin-proteasome system > N-degron pathways > Arg/N-degron pathway > Arg/N-recognin activities > type-II-residues E3 ubiquitin ligase (PRT1)

Organism: Capsicum annuum
Source: MapMan bin assignment (PLAZA 5.0)

Genes assigned to this bin (5):
- CAN.G186.14
- CAN.G500.11
- CAN.G56.16
- CAN.G8.3
- CAN.G859.9

Identifier: 19.2.1.2.2.2
Parent bin: Protein homeostasis > ubiquitin-proteasome system > N-degron pathways > Arg/N-degron pathway > Arg/N-recognin activities
